Haecon_GEMv03 (haecon-GEM): Pool reactions (part 2 of 2)
Organism: Haemonchus contortus
46 reactions and 2 genes.

32. MAR00558
   0.0005 1-acylglycerol-3P-10,13,16,19-doco + 0.0005 1-acylglycerol-3P-10,13,16-docosa + 0.0005 1-acylglycerol-3P-10-heptade + 0.0005 1-acylglycerol-3P-11,14,17-eico + 0.0005 1-acylglycerol-3P-11,14-eicosa + 0.0005 1-acylglycerol-3P-11-docose + 0.0005 1-acylglycerol-3P-11-eico + 0.0005 1-acylglycerol-3P-12,15,18,21-tetra + 0.0005 1-acylglycerol-3P-13,16,19-doco + 0.0005 1-acylglycerol-3P-13,16-docosa + 0.0005 1-acylglycerol-3P-13-docose + 0.0005 1-acylglycerol-3P-13-eicose + 0.0005 1-acylglycerol-3P-13-octade + 0.0005 1-acylglycerol-3P-15-tetra + 0.0931 1-acylglycerol-3P-4,7,10,13,16,19-doco + 0.0055 1-acylglycerol-3P-4,7,10,13,16-docosa + 0.0286 1-acylglycerol-3P-5,8,11,14,17-eico + 0.0005 1-acylglycerol-3P-5,8,11-eico + 0.0005 1-acylglycerol-3P-5-tetrade + 0.0005 1-acylglycerol-3P-6,9,12,15,18,21-tetra + 0.0005 1-acylglycerol-3P-6,9,12,15,18-tetraco + 0.0025 1-acylglycerol-3P-6,9,12,15-octa + 0.0005 1-acylglycerol-3P-6,9-octa + 0.0329 1-acylglycerol-3P-7,10,13,16,19-docosa + 0.0043 1-acylglycerol-3P-7,10,13,16-docosa + 0.0058 1-acylglycerol-3P-7-hexade + 0.0005 1-acylglycerol-3P-7-octade + 0.0005 1-acylglycerol-3P-7-tetrade + 0.0174 1-acylglycerol-3P-8,11,14,17-eico + 0.0005 1-acylglycerol-3P-8,11-eico + 0.0005 1-acylglycerol-3P-9,12,15,18,21-tetra + 0.0005 1-acylglycerol-3P-9,12,15,18-tetraco + 0.0005 1-acylglycerol-3P-9-eicose + 0.0005 1-acylglycerol-3P-9-heptade + 0.0005 1-acylglycerol-3P-9-octade + 0.0005 1-acylglycerol-3P-9-tetrade + 0.2005 1-acylglycerol-3P-arach + 0.0131 1-acylglycerol-3P-cis-vac + 0.0089 1-acylglycerol-3P-dihomo-gamma + 0.0005 1-acylglycerol-3P-docosa + 0.0005 1-acylglycerol-3P-eico + 0.0011 1-acylglycerol-3P-gamma-lin + 0.0005 1-acylglycerol-3P-heneico + 0.0005 1-acylglycerol-3P-heptade + 0.0005 1-acylglycerol-3P-hexacosa + 0.0005 1-acylglycerol-3P-hexecose + 0.0005 1-acylglycerol-3P-laur + 0.0177 1-acylglycerol-3P-lin + 0.0035 1-acylglycerol-3P-linolen + 0.0055 1-acylglycerol-3P-myrist + 0.0005 1-acylglycerol-3P-nanode + 0.0323 1-acylglycerol-3P-ol + 0.0337 1-acylglycerol-3P-palm + 0.0005 1-acylglycerol-3P-palmn + 0.0005 1-acylglycerol-3P-pentade + 0.4731 1-acylglycerol-3P-stea + 0.0005 1-acylglycerol-3P-tetraco + 0.0005 1-acylglycerol-3P-trico + 0.0005 1-acylglycerol-3P-tridec -> 1-acylglycerol-3P-LD-PS pool (liver tissue)  (cytosol)
   Evidence: PMID 16137926

33. MAR00559
   0.0005 1-acylglycerol-3P-10,13,16,19-doco + 0.0005 1-acylglycerol-3P-10,13,16-docosa + 0.0005 1-acylglycerol-3P-10-heptade + 0.0005 1-acylglycerol-3P-11,14,17-eico + 0.0005 1-acylglycerol-3P-11,14-eicosa + 0.0005 1-acylglycerol-3P-11-docose + 0.0005 1-acylglycerol-3P-11-eico + 0.0005 1-acylglycerol-3P-12,15,18,21-tetra + 0.0005 1-acylglycerol-3P-13,16,19-doco + 0.0005 1-acylglycerol-3P-13,16-docosa + 0.0005 1-acylglycerol-3P-13-docose + 0.0005 1-acylglycerol-3P-13-eicose + 0.0005 1-acylglycerol-3P-13-octade + 0.0005 1-acylglycerol-3P-15-tetra + 0.0269 1-acylglycerol-3P-4,7,10,13,16,19-doco + 0.0124 1-acylglycerol-3P-4,7,10,13,16-docosa + 0.0043 1-acylglycerol-3P-5,8,11,14,17-eico + 0.0005 1-acylglycerol-3P-5,8,11-eico + 0.0005 1-acylglycerol-3P-5-tetrade + 0.0005 1-acylglycerol-3P-6,9,12,15,18,21-tetra + 0.0005 1-acylglycerol-3P-6,9,12,15,18-tetraco + 0.0027 1-acylglycerol-3P-6,9,12,15-octa + 0.0005 1-acylglycerol-3P-6,9-octa + 0.0101 1-acylglycerol-3P-7,10,13,16,19-docosa + 0.0031 1-acylglycerol-3P-7,10,13,16-docosa + 0.0053 1-acylglycerol-3P-7-hexade + 0.0005 1-acylglycerol-3P-7-octade + 0.0005 1-acylglycerol-3P-7-tetrade + 0.0179 1-acylglycerol-3P-8,11,14,17-eico + 0.0005 1-acylglycerol-3P-8,11-eico + 0.0005 1-acylglycerol-3P-9,12,15,18,21-tetra + 0.0005 1-acylglycerol-3P-9,12,15,18-tetraco + 0.0005 1-acylglycerol-3P-9-eicose + 0.0005 1-acylglycerol-3P-9-heptade + 0.0005 1-acylglycerol-3P-9-octade + 0.0005 1-acylglycerol-3P-9-tetrade + 0.2118 1-acylglycerol-3P-arach + 0.0266 1-acylglycerol-3P-cis-vac + 0.0228 1-acylglycerol-3P-dihomo-gamma + 0.0005 1-acylglycerol-3P-docosa + 0.0005 1-acylglycerol-3P-eico + 0.0012 1-acylglycerol-3P-gamma-lin + 0.0005 1-acylglycerol-3P-heneico + 0.0005 1-acylglycerol-3P-heptade + 0.0005 1-acylglycerol-3P-hexacosa + 0.0005 1-acylglycerol-3P-hexecose + 0.0005 1-acylglycerol-3P-laur + 0.0678 1-acylglycerol-3P-lin + 0.0019 1-acylglycerol-3P-linolen + 0.0056 1-acylglycerol-3P-myrist + 0.0005 1-acylglycerol-3P-nanode + 0.136 1-acylglycerol-3P-ol + 0.0678 1-acylglycerol-3P-palm + 0.0005 1-acylglycerol-3P-palmn + 0.0005 1-acylglycerol-3P-pentade + 0.3553 1-acylglycerol-3P-stea + 0.0005 1-acylglycerol-3P-tetraco + 0.0005 1-acylglycerol-3P-trico + 0.0005 1-acylglycerol-3P-tridec -> 1-acylglycerol-3P-LD-PI pool (liver tissue)  (cytosol)
   Evidence: PMID 16137927

34. MAR00560
   0.002 1-acylglycerol-3P-10,13,16,19-doco + 0.002 1-acylglycerol-3P-10,13,16-docosa + 0.002 1-acylglycerol-3P-10-heptade + 0.002 1-acylglycerol-3P-11,14,17-eico + 0.002 1-acylglycerol-3P-11,14-eicosa + 0.002 1-acylglycerol-3P-11-docose + 0.002 1-acylglycerol-3P-11-eico + 0.002 1-acylglycerol-3P-12,15,18,21-tetra + 0.002 1-acylglycerol-3P-13,16,19-doco + 0.002 1-acylglycerol-3P-13,16-docosa + 0.002 1-acylglycerol-3P-13-docose + 0.002 1-acylglycerol-3P-13-eicose + 0.002 1-acylglycerol-3P-13-octade + 0.002 1-acylglycerol-3P-15-tetra + 0.003 1-acylglycerol-3P-4,7,10,13,16,19-doco + 0.002 1-acylglycerol-3P-4,7,10,13,16-docosa + 0.0068 1-acylglycerol-3P-5,8,11,14,17-eico + 0.002 1-acylglycerol-3P-5,8,11-eico + 0.002 1-acylglycerol-3P-5-tetrade + 0.002 1-acylglycerol-3P-6,9,12,15,18,21-tetra + 0.002 1-acylglycerol-3P-6,9,12,15,18-tetraco + 0.002 1-acylglycerol-3P-6,9,12,15-octa + 0.002 1-acylglycerol-3P-6,9-octa + 0.002 1-acylglycerol-3P-7,10,13,16,19-docosa + 0.002 1-acylglycerol-3P-7,10,13,16-docosa + 0.0358 1-acylglycerol-3P-7-hexade + 0.002 1-acylglycerol-3P-7-octade + 0.002 1-acylglycerol-3P-7-tetrade + 0.002 1-acylglycerol-3P-8,11,14,17-eico + 0.002 1-acylglycerol-3P-8,11-eico + 0.002 1-acylglycerol-3P-9,12,15,18,21-tetra + 0.002 1-acylglycerol-3P-9,12,15,18-tetraco + 0.002 1-acylglycerol-3P-9-eicose + 0.002 1-acylglycerol-3P-9-heptade + 0.002 1-acylglycerol-3P-9-octade + 0.002 1-acylglycerol-3P-9-tetrade + 0.0136 1-acylglycerol-3P-arach + 0.0453 1-acylglycerol-3P-cis-vac + 0.002 1-acylglycerol-3P-dihomo-gamma + 0.002 1-acylglycerol-3P-docosa + 0.002 1-acylglycerol-3P-eico + 0.002 1-acylglycerol-3P-gamma-lin + 0.002 1-acylglycerol-3P-heneico + 0.002 1-acylglycerol-3P-heptade + 0.002 1-acylglycerol-3P-hexacosa + 0.002 1-acylglycerol-3P-hexecose + 0.002 1-acylglycerol-3P-laur + 0.025 1-acylglycerol-3P-lin + 0.0075 1-acylglycerol-3P-linolen + 0.011 1-acylglycerol-3P-myrist + 0.002 1-acylglycerol-3P-nanode + 0.061 1-acylglycerol-3P-ol + 0.557 1-acylglycerol-3P-palm + 0.002 1-acylglycerol-3P-palmn + 0.002 1-acylglycerol-3P-pentade + 0.138 1-acylglycerol-3P-stea + 0.002 1-acylglycerol-3P-tetraco + 0.002 1-acylglycerol-3P-trico + 0.002 1-acylglycerol-3P-tridec -> 1-acylglycerol-3P-LD-SM pool (liver tissue)  (cytosol)
   Evidence: PMID 16137928

35. MAR00561
   0.0001 1-acylglycerol-3P-10,13,16,19-doco + 0.0001 1-acylglycerol-3P-10,13,16-docosa + 0.0001 1-acylglycerol-3P-10-heptade + 0.0001 1-acylglycerol-3P-11,14,17-eico + 0.0001 1-acylglycerol-3P-11,14-eicosa + 0.0001 1-acylglycerol-3P-11-docose + 0.0001 1-acylglycerol-3P-11-eico + 0.0001 1-acylglycerol-3P-12,15,18,21-tetra + 0.0001 1-acylglycerol-3P-13,16,19-doco + 0.0001 1-acylglycerol-3P-13,16-docosa + 0.0001 1-acylglycerol-3P-13-docose + 0.0001 1-acylglycerol-3P-13-eicose + 0.0001 1-acylglycerol-3P-13-octade + 0.0001 1-acylglycerol-3P-15-tetra + 0.0081 1-acylglycerol-3P-4,7,10,13,16,19-doco + 0.0016 1-acylglycerol-3P-4,7,10,13,16-docosa + 0.0003 1-acylglycerol-3P-5,8,11,14,17-eico + 0.0001 1-acylglycerol-3P-5,8,11-eico + 0.0001 1-acylglycerol-3P-5-tetrade + 0.0001 1-acylglycerol-3P-6,9,12,15,18,21-tetra + 0.0001 1-acylglycerol-3P-6,9,12,15,18-tetraco + 0.0025 1-acylglycerol-3P-6,9,12,15-octa + 0.0001 1-acylglycerol-3P-6,9-octa + 0.0018 1-acylglycerol-3P-7,10,13,16,19-docosa + 0.0032 1-acylglycerol-3P-7,10,13,16-docosa + 0.0229 1-acylglycerol-3P-7-hexade + 0.0001 1-acylglycerol-3P-7-octade + 0.0001 1-acylglycerol-3P-7-tetrade + 0.0001 1-acylglycerol-3P-8,11,14,17-eico + 0.0001 1-acylglycerol-3P-8,11-eico + 0.0001 1-acylglycerol-3P-9,12,15,18,21-tetra + 0.0001 1-acylglycerol-3P-9,12,15,18-tetraco + 0.0001 1-acylglycerol-3P-9-eicose + 0.0001 1-acylglycerol-3P-9-heptade + 0.0001 1-acylglycerol-3P-9-octade + 0.0001 1-acylglycerol-3P-9-tetrade + 0.0521 1-acylglycerol-3P-arach + 0.0217 1-acylglycerol-3P-cis-vac + 0.0023 1-acylglycerol-3P-dihomo-gamma + 0.0001 1-acylglycerol-3P-docosa + 0.0001 1-acylglycerol-3P-eico + 0.003 1-acylglycerol-3P-gamma-lin + 0.0001 1-acylglycerol-3P-heneico + 0.0001 1-acylglycerol-3P-heptade + 0.0001 1-acylglycerol-3P-hexacosa + 0.0001 1-acylglycerol-3P-hexecose + 0.0001 1-acylglycerol-3P-laur + 0.281 1-acylglycerol-3P-lin + 0.0119 1-acylglycerol-3P-linolen + 0.0024 1-acylglycerol-3P-myrist + 0.0001 1-acylglycerol-3P-nanode + 0.4226 1-acylglycerol-3P-ol + 0.12 1-acylglycerol-3P-palm + 0.0001 1-acylglycerol-3P-palmn + 0.0001 1-acylglycerol-3P-pentade + 0.0384 1-acylglycerol-3P-stea + 0.0001 1-acylglycerol-3P-tetraco + 0.0001 1-acylglycerol-3P-trico + 0.0001 1-acylglycerol-3P-tridec -> 1-acylglycerol-3P-bile-PC pool  (cytosol)
   Evidence: PMID 3111757

36. acyl-CoA pool formation and breakdown (MAR10036)
   acyl-CoA pool <-> 0.0004 (10Z)-heptadecenoyl-CoA + 0.0004 (11Z)-docosenoyl-CoA + 0.0004 (11Z)-eicosenoyl-CoA + 0.0004 (11Z,14Z)-eicosadienoyl-CoA + 0.0004 (11Z,14Z,17Z)-eicosatrienoyl-CoA + 0.0004 (13Z)-docosenoyl-CoA + 0.0004 (13Z)-eicosenoyl-CoA + 0.0004 (13Z)-octadecenoyl-CoA + 0.0004 (13Z,16Z)-docosadienoyl-CoA + 0.0004 (15Z)-tetracosenoyl-CoA + 0.0038 (4Z,7Z,10Z,13Z,16Z)-docosapentaenoyl-CoA + 0.0278 (4Z,7Z,10Z,13Z,16Z,19Z)-docosahexaenoyl-CoA + 0.0004 (5Z,8Z,11Z)-eicosatrienoyl-CoA + 0.0116 (5Z,8Z,11Z,14Z,17Z)-eicosapentaenoyl-CoA + 0.0004 (6Z,9Z)-octadecadienoyl-CoA + 0.0025 (6Z,9Z,12Z,15Z)-octadecatetraenoyl-CoA + 0.0004 (6Z,9Z,12Z,15Z,18Z)-tetracosapentaenoyl-CoA + 0.0004 (6Z,9Z,12Z,15Z,18Z,21Z)-tetracosahexaenoyl-CoA + 0.0004 (7Z)-octadecenoyl-CoA + 0.0004 (7Z)-tetradecenoyl-CoA + 0.0014 (7Z,10Z,13Z,16Z)-docosatetraenoyl-CoA + 0.0059 (7Z,10Z,13Z,16Z,19Z)-docosapentaenoyl-CoA + 0.0004 (8Z,11Z)-eicosadienoyl-CoA + 0.0115 (8Z,11Z,14Z,17Z)-eicosatetraenoyl-CoA + 0.0004 (9E)-octadecenoyl-CoA + 0.0004 (9E)-tetradecenoyl-CoA + 0.0004 (9Z,12Z,15Z,18Z)-tetracosatetraenoyl-CoA + 0.0004 (9Z,12Z,15Z,18Z,21Z)-tetracosapentaenoyl-CoA + 0.0004 10,13,16,19-docosatetraenoyl-CoA + 0.0004 10,13,16-docosatrienoyl-CoA + 0.0004 12,15,18,21-tetracosatetraenoyl-CoA + 0.0004 13,16,19-docosatrienoyl-CoA + 0.0004 5-tetradecenoyl-CoA + 0.0004 7-hexadecenoyl-CoA + 0.0004 9-eicosenoyl-CoA + 0.0004 9-heptadecenoyl-CoA + 0.1083 arachidonyl-CoA + 0.025 cis-vaccenoyl-CoA + 0.0215 dihomo-gamma-linolenoyl-CoA + 0.0004 docosanoyl-CoA + 0.0004 eicosanoyl-CoA + 0.0029 gamma-linolenoyl-CoA + 0.0004 heneicosanoyl-CoA + 0.0004 heptadecanoyl-CoA + 0.0004 hexacosanoyl-CoA + 0.0004 hexacosenoyl-CoA + 0.0004 lauroyl-CoA + 0.0084 linolenoyl-CoA + 0.1915 linoleoyl-CoA + 0.0133 myristoyl-CoA + 0.0004 nonadecanoyl-CoA + 0.1545 oleoyl-CoA + 0.0219 palmitoleoyl-CoA + 0.222 palmitoyl-CoA + 0.0004 pentadecanoyl-CoA + 0.1498 stearoyl-CoA + 0.0004 tetracosanoyl-CoA + 0.0004 tricosanoyl-CoA + 0.0004 tridecanoyl-CoA  (cytosol)

37. MAR00545
   0.0001 (10Z)-heptadecenoyl-CoA + 0.0001 (11Z)-docosenoyl-CoA + 0.0001 (11Z)-eicosenoyl-CoA + 0.0001 (11Z,14Z)-eicosadienoyl-CoA + 0.0001 (11Z,14Z,17Z)-eicosatrienoyl-CoA + 0.0001 (13Z)-docosenoyl-CoA + 0.0001 (13Z)-eicosenoyl-CoA + 0.0001 (13Z)-octadecenoyl-CoA + 0.0001 (13Z,16Z)-docosadienoyl-CoA + 0.0001 (15Z)-tetracosenoyl-CoA + 0.0008 (4Z,7Z,10Z,13Z,16Z)-docosapentaenoyl-CoA + 0.0268 (4Z,7Z,10Z,13Z,16Z,19Z)-docosahexaenoyl-CoA + 0.0001 (5Z,8Z,11Z)-eicosatrienoyl-CoA + 0.0068 (5Z,8Z,11Z,14Z,17Z)-eicosapentaenoyl-CoA + 0.0001 (6Z,9Z)-octadecadienoyl-CoA + 0.0024 (6Z,9Z,12Z,15Z)-octadecatetraenoyl-CoA + 0.0001 (6Z,9Z,12Z,15Z,18Z)-tetracosapentaenoyl-CoA + 0.0001 (6Z,9Z,12Z,15Z,18Z,21Z)-tetracosahexaenoyl-CoA + 0.0001 (7Z)-octadecenoyl-CoA + 0.0001 (7Z)-tetradecenoyl-CoA + 0.0008 (7Z,10Z,13Z,16Z)-docosatetraenoyl-CoA + 0.0053 (7Z,10Z,13Z,16Z,19Z)-docosapentaenoyl-CoA + 0.0001 (8Z,11Z)-eicosadienoyl-CoA + 0.0001 (8Z,11Z,14Z,17Z)-eicosatetraenoyl-CoA + 0.0001 (9E)-octadecenoyl-CoA + 0.0001 (9E)-tetradecenoyl-CoA + 0.0001 (9Z,12Z,15Z,18Z)-tetracosatetraenoyl-CoA + 0.0001 (9Z,12Z,15Z,18Z,21Z)-tetracosapentaenoyl-CoA + 0.0001 10,13,16,19-docosatetraenoyl-CoA + 0.0001 10,13,16-docosatrienoyl-CoA + 0.0001 12,15,18,21-tetracosatetraenoyl-CoA + 0.0001 13,16,19-docosatrienoyl-CoA + 0.0001 5-tetradecenoyl-CoA + 0.0288 7-hexadecenoyl-CoA + 0.0001 9-eicosenoyl-CoA + 0.0001 9-heptadecenoyl-CoA + 0.0544 arachidonyl-CoA + 0.0241 cis-vaccenoyl-CoA + 0.0091 dihomo-gamma-linolenoyl-CoA + 0.0001 docosanoyl-CoA + 0.0001 eicosanoyl-CoA + 0.0048 gamma-linolenoyl-CoA + 0.0001 heneicosanoyl-CoA + 0.0001 heptadecanoyl-CoA + 0.0001 hexacosanoyl-CoA + 0.0001 hexacosenoyl-CoA + 0.0001 lauroyl-CoA + 0.0031 linolenoyl-CoA + 0.16 linoleoyl-CoA + 0.0174 myristoyl-CoA + 0.0001 nonadecanoyl-CoA + 0.2632 oleoyl-CoA + 0.0001 palmitoleoyl-CoA + 0.27 palmitoyl-CoA + 0.0001 pentadecanoyl-CoA + 0.118 stearoyl-CoA + 0.0001 tetracosanoyl-CoA + 0.0001 tricosanoyl-CoA + 0.0001 tridecanoyl-CoA -> acyl-CoA-CL pool (liver tissue)  (cytosol)
   Evidence: PMID 1550861

38. MAR00546
   0.0001 (10Z)-heptadecenoyl-CoA + 0.0001 (11Z)-docosenoyl-CoA + 0.0001 (11Z)-eicosenoyl-CoA + 0.0001 (11Z,14Z)-eicosadienoyl-CoA + 0.0001 (11Z,14Z,17Z)-eicosatrienoyl-CoA + 0.0001 (13Z)-docosenoyl-CoA + 0.0001 (13Z)-eicosenoyl-CoA + 0.0001 (13Z)-octadecenoyl-CoA + 0.0001 (13Z,16Z)-docosadienoyl-CoA + 0.0001 (15Z)-tetracosenoyl-CoA + 0.0016 (4Z,7Z,10Z,13Z,16Z)-docosapentaenoyl-CoA + 0.0081 (4Z,7Z,10Z,13Z,16Z,19Z)-docosahexaenoyl-CoA + 0.0001 (5Z,8Z,11Z)-eicosatrienoyl-CoA + 0.0003 (5Z,8Z,11Z,14Z,17Z)-eicosapentaenoyl-CoA + 0.0001 (6Z,9Z)-octadecadienoyl-CoA + 0.0025 (6Z,9Z,12Z,15Z)-octadecatetraenoyl-CoA + 0.0001 (6Z,9Z,12Z,15Z,18Z)-tetracosapentaenoyl-CoA + 0.0001 (6Z,9Z,12Z,15Z,18Z,21Z)-tetracosahexaenoyl-CoA + 0.0001 (7Z)-octadecenoyl-CoA + 0.0001 (7Z)-tetradecenoyl-CoA + 0.0032 (7Z,10Z,13Z,16Z)-docosatetraenoyl-CoA + 0.0018 (7Z,10Z,13Z,16Z,19Z)-docosapentaenoyl-CoA + 0.0001 (8Z,11Z)-eicosadienoyl-CoA + 0.0001 (8Z,11Z,14Z,17Z)-eicosatetraenoyl-CoA + 0.0001 (9E)-octadecenoyl-CoA + 0.0001 (9E)-tetradecenoyl-CoA + 0.0001 (9Z,12Z,15Z,18Z)-tetracosatetraenoyl-CoA + 0.0001 (9Z,12Z,15Z,18Z,21Z)-tetracosapentaenoyl-CoA + 0.0001 10,13,16,19-docosatetraenoyl-CoA + 0.0001 10,13,16-docosatrienoyl-CoA + 0.0001 12,15,18,21-tetracosatetraenoyl-CoA + 0.0001 13,16,19-docosatrienoyl-CoA + 0.0001 5-tetradecenoyl-CoA + 0.0229 7-hexadecenoyl-CoA + 0.0001 9-eicosenoyl-CoA + 0.0001 9-heptadecenoyl-CoA + 0.0521 arachidonyl-CoA + 0.0217 cis-vaccenoyl-CoA + 0.0023 dihomo-gamma-linolenoyl-CoA + 0.0001 docosanoyl-CoA + 0.0001 eicosanoyl-CoA + 0.003 gamma-linolenoyl-CoA + 0.0001 heneicosanoyl-CoA + 0.0001 heptadecanoyl-CoA + 0.0001 hexacosanoyl-CoA + 0.0001 hexacosenoyl-CoA + 0.0001 lauroyl-CoA + 0.0119 linolenoyl-CoA + 0.281 linoleoyl-CoA + 0.0024 myristoyl-CoA + 0.0001 nonadecanoyl-CoA + 0.4226 oleoyl-CoA + 0.0001 palmitoleoyl-CoA + 0.12 palmitoyl-CoA + 0.0001 pentadecanoyl-CoA + 0.0384 stearoyl-CoA + 0.0001 tetracosanoyl-CoA + 0.0001 tricosanoyl-CoA + 0.0001 tridecanoyl-CoA -> acyl-CoA-LD-TG2 pool (liver tissue)  (cytosol)
   Evidence: PMID 16137923

39. MAR00547
   0.0001 (10Z)-heptadecenoyl-CoA + 0.0001 (11Z)-docosenoyl-CoA + 0.0001 (11Z)-eicosenoyl-CoA + 0.0001 (11Z,14Z)-eicosadienoyl-CoA + 0.0001 (11Z,14Z,17Z)-eicosatrienoyl-CoA + 0.0001 (13Z)-docosenoyl-CoA + 0.0001 (13Z)-eicosenoyl-CoA + 0.0001 (13Z)-octadecenoyl-CoA + 0.0001 (13Z,16Z)-docosadienoyl-CoA + 0.0001 (15Z)-tetracosenoyl-CoA + 0.0011 (4Z,7Z,10Z,13Z,16Z)-docosapentaenoyl-CoA + 0.0221 (4Z,7Z,10Z,13Z,16Z,19Z)-docosahexaenoyl-CoA + 0.0001 (5Z,8Z,11Z)-eicosatrienoyl-CoA + 0.0035 (5Z,8Z,11Z,14Z,17Z)-eicosapentaenoyl-CoA + 0.0001 (6Z,9Z)-octadecadienoyl-CoA + 0.0026 (6Z,9Z,12Z,15Z)-octadecatetraenoyl-CoA + 0.0001 (6Z,9Z,12Z,15Z,18Z)-tetracosapentaenoyl-CoA + 0.0001 (6Z,9Z,12Z,15Z,18Z,21Z)-tetracosahexaenoyl-CoA + 0.0001 (7Z)-octadecenoyl-CoA + 0.0001 (7Z)-tetradecenoyl-CoA + 0.0022 (7Z,10Z,13Z,16Z)-docosatetraenoyl-CoA + 0.0038 (7Z,10Z,13Z,16Z,19Z)-docosapentaenoyl-CoA + 0.0001 (8Z,11Z)-eicosadienoyl-CoA + 0.0001 (8Z,11Z,14Z,17Z)-eicosatetraenoyl-CoA + 0.0001 (9E)-octadecenoyl-CoA + 0.0001 (9E)-tetradecenoyl-CoA + 0.0001 (9Z,12Z,15Z,18Z)-tetracosatetraenoyl-CoA + 0.0001 (9Z,12Z,15Z,18Z,21Z)-tetracosapentaenoyl-CoA + 0.0001 10,13,16,19-docosatetraenoyl-CoA + 0.0001 10,13,16-docosatrienoyl-CoA + 0.0001 12,15,18,21-tetracosatetraenoyl-CoA + 0.0001 13,16,19-docosatrienoyl-CoA + 0.0001 5-tetradecenoyl-CoA + 0.014 7-hexadecenoyl-CoA + 0.0001 9-eicosenoyl-CoA + 0.0001 9-heptadecenoyl-CoA + 0.0264 arachidonyl-CoA + 0.0194 cis-vaccenoyl-CoA + 0.0141 dihomo-gamma-linolenoyl-CoA + 0.0001 docosanoyl-CoA + 0.0001 eicosanoyl-CoA + 0.0081 gamma-linolenoyl-CoA + 0.0001 heneicosanoyl-CoA + 0.0001 heptadecanoyl-CoA + 0.0001 hexacosanoyl-CoA + 0.0001 hexacosenoyl-CoA + 0.0001 lauroyl-CoA + 0.0023 linolenoyl-CoA + 0.278 linoleoyl-CoA + 0.003 myristoyl-CoA + 0.0001 nonadecanoyl-CoA + 0.4519 oleoyl-CoA + 0.0001 palmitoleoyl-CoA + 0.0849 palmitoyl-CoA + 0.0001 pentadecanoyl-CoA + 0.0584 stearoyl-CoA + 0.0001 tetracosanoyl-CoA + 0.0001 tricosanoyl-CoA + 0.0001 tridecanoyl-CoA -> acyl-CoA-LD-TG3 pool (liver tissue)  (cytosol)
   Evidence: PMID 16137924

40. MAR00548
   0.0005 (10Z)-heptadecenoyl-CoA + 0.0005 (11Z)-docosenoyl-CoA + 0.0005 (11Z)-eicosenoyl-CoA + 0.0005 (11Z,14Z)-eicosadienoyl-CoA + 0.0005 (11Z,14Z,17Z)-eicosatrienoyl-CoA + 0.0005 (13Z)-docosenoyl-CoA + 0.0005 (13Z)-eicosenoyl-CoA + 0.0005 (13Z)-octadecenoyl-CoA + 0.0005 (13Z,16Z)-docosadienoyl-CoA + 0.0005 (15Z)-tetracosenoyl-CoA + 0.0039 (4Z,7Z,10Z,13Z,16Z)-docosapentaenoyl-CoA + 0.0252 (4Z,7Z,10Z,13Z,16Z,19Z)-docosahexaenoyl-CoA + 0.0005 (5Z,8Z,11Z)-eicosatrienoyl-CoA + 0.0109 (5Z,8Z,11Z,14Z,17Z)-eicosapentaenoyl-CoA + 0.0005 (6Z,9Z)-octadecadienoyl-CoA + 0.0026 (6Z,9Z,12Z,15Z)-octadecatetraenoyl-CoA + 0.0005 (6Z,9Z,12Z,15Z,18Z)-tetracosapentaenoyl-CoA + 0.0005 (6Z,9Z,12Z,15Z,18Z,21Z)-tetracosahexaenoyl-CoA + 0.0005 (7Z)-octadecenoyl-CoA + 0.0005 (7Z)-tetradecenoyl-CoA + 0.0011 (7Z,10Z,13Z,16Z)-docosatetraenoyl-CoA + 0.0056 (7Z,10Z,13Z,16Z,19Z)-docosapentaenoyl-CoA + 0.0005 (8Z,11Z)-eicosadienoyl-CoA + 0.0178 (8Z,11Z,14Z,17Z)-eicosatetraenoyl-CoA + 0.0005 (9E)-octadecenoyl-CoA + 0.0005 (9E)-tetradecenoyl-CoA + 0.0005 (9Z,12Z,15Z,18Z)-tetracosatetraenoyl-CoA + 0.0005 (9Z,12Z,15Z,18Z,21Z)-tetracosapentaenoyl-CoA + 0.0005 10,13,16,19-docosatetraenoyl-CoA + 0.0005 10,13,16-docosatrienoyl-CoA + 0.0005 12,15,18,21-tetracosatetraenoyl-CoA + 0.0005 13,16,19-docosatrienoyl-CoA + 0.0005 5-tetradecenoyl-CoA + 0.0105 7-hexadecenoyl-CoA + 0.0005 9-eicosenoyl-CoA + 0.0005 9-heptadecenoyl-CoA + 0.0709 arachidonyl-CoA + 0.0271 cis-vaccenoyl-CoA + 0.0228 dihomo-gamma-linolenoyl-CoA + 0.0005 docosanoyl-CoA + 0.0005 eicosanoyl-CoA + 0.0036 gamma-linolenoyl-CoA + 0.0005 heneicosanoyl-CoA + 0.0005 heptadecanoyl-CoA + 0.0005 hexacosanoyl-CoA + 0.0005 hexacosenoyl-CoA + 0.0005 lauroyl-CoA + 0.0047 linolenoyl-CoA + 0.2479 linoleoyl-CoA + 0.0054 myristoyl-CoA + 0.0005 nonadecanoyl-CoA + 0.1143 oleoyl-CoA + 0.0005 palmitoleoyl-CoA + 0.2781 palmitoyl-CoA + 0.0005 pentadecanoyl-CoA + 0.1271 stearoyl-CoA + 0.0005 tetracosanoyl-CoA + 0.0005 tricosanoyl-CoA + 0.0005 tridecanoyl-CoA -> acyl-CoA-LD-PC pool (liver tissue)  (cytosol)
   Evidence: PMID 16137925

41. MAR00549
   0.0005 (10Z)-heptadecenoyl-CoA + 0.0005 (11Z)-docosenoyl-CoA + 0.0005 (11Z)-eicosenoyl-CoA + 0.0005 (11Z,14Z)-eicosadienoyl-CoA + 0.0005 (11Z,14Z,17Z)-eicosatrienoyl-CoA + 0.0005 (13Z)-docosenoyl-CoA + 0.0005 (13Z)-eicosenoyl-CoA + 0.0005 (13Z)-octadecenoyl-CoA + 0.0005 (13Z,16Z)-docosadienoyl-CoA + 0.0005 (15Z)-tetracosenoyl-CoA + 0.0052 (4Z,7Z,10Z,13Z,16Z)-docosapentaenoyl-CoA + 0.0459 (4Z,7Z,10Z,13Z,16Z,19Z)-docosahexaenoyl-CoA + 0.0005 (5Z,8Z,11Z)-eicosatrienoyl-CoA + 0.0221 (5Z,8Z,11Z,14Z,17Z)-eicosapentaenoyl-CoA + 0.0005 (6Z,9Z)-octadecadienoyl-CoA + 0.0025 (6Z,9Z,12Z,15Z)-octadecatetraenoyl-CoA + 0.0005 (6Z,9Z,12Z,15Z,18Z)-tetracosapentaenoyl-CoA + 0.0005 (6Z,9Z,12Z,15Z,18Z,21Z)-tetracosahexaenoyl-CoA + 0.0005 (7Z)-octadecenoyl-CoA + 0.0005 (7Z)-tetradecenoyl-CoA + 0.0007 (7Z,10Z,13Z,16Z)-docosatetraenoyl-CoA + 0.0067 (7Z,10Z,13Z,16Z,19Z)-docosapentaenoyl-CoA + 0.0005 (8Z,11Z)-eicosadienoyl-CoA + 0.0163 (8Z,11Z,14Z,17Z)-eicosatetraenoyl-CoA + 0.0005 (9E)-octadecenoyl-CoA + 0.0005 (9E)-tetradecenoyl-CoA + 0.0005 (9Z,12Z,15Z,18Z)-tetracosatetraenoyl-CoA + 0.0005 (9Z,12Z,15Z,18Z,21Z)-tetracosapentaenoyl-CoA + 0.0005 10,13,16,19-docosatetraenoyl-CoA + 0.0005 10,13,16-docosatrienoyl-CoA + 0.0005 12,15,18,21-tetracosatetraenoyl-CoA + 0.0005 13,16,19-docosatrienoyl-CoA + 0.0005 5-tetradecenoyl-CoA + 0.0327 7-hexadecenoyl-CoA + 0.0005 9-eicosenoyl-CoA + 0.0005 9-heptadecenoyl-CoA + 0.2125 arachidonyl-CoA + 0.0285 cis-vaccenoyl-CoA + 0.0411 dihomo-gamma-linolenoyl-CoA + 0.0005 docosanoyl-CoA + 0.0005 eicosanoyl-CoA + 0.0011 gamma-linolenoyl-CoA + 0.0005 heneicosanoyl-CoA + 0.0005 heptadecanoyl-CoA + 0.0005 hexacosanoyl-CoA + 0.0005 hexacosenoyl-CoA + 0.0005 lauroyl-CoA + 0.0166 linolenoyl-CoA + 0.1312 linoleoyl-CoA + 0.0319 myristoyl-CoA + 0.0005 nonadecanoyl-CoA + 0.0619 oleoyl-CoA + 0.0005 palmitoleoyl-CoA + 0.1243 palmitoyl-CoA + 0.0005 pentadecanoyl-CoA + 0.1983 stearoyl-CoA + 0.0005 tetracosanoyl-CoA + 0.0005 tricosanoyl-CoA + 0.0005 tridecanoyl-CoA -> acyl-CoA-LD-PE pool (liver tissue)  (cytosol)
   Evidence: PMID 16137926

42. MAR00550
   0.0005 (10Z)-heptadecenoyl-CoA + 0.0005 (11Z)-docosenoyl-CoA + 0.0005 (11Z)-eicosenoyl-CoA + 0.0005 (11Z,14Z)-eicosadienoyl-CoA + 0.0005 (11Z,14Z,17Z)-eicosatrienoyl-CoA + 0.0005 (13Z)-docosenoyl-CoA + 0.0005 (13Z)-eicosenoyl-CoA + 0.0005 (13Z)-octadecenoyl-CoA + 0.0005 (13Z,16Z)-docosadienoyl-CoA + 0.0005 (15Z)-tetracosenoyl-CoA + 0.0055 (4Z,7Z,10Z,13Z,16Z)-docosapentaenoyl-CoA + 0.0931 (4Z,7Z,10Z,13Z,16Z,19Z)-docosahexaenoyl-CoA + 0.0005 (5Z,8Z,11Z)-eicosatrienoyl-CoA + 0.0286 (5Z,8Z,11Z,14Z,17Z)-eicosapentaenoyl-CoA + 0.0005 (6Z,9Z)-octadecadienoyl-CoA + 0.0025 (6Z,9Z,12Z,15Z)-octadecatetraenoyl-CoA + 0.0005 (6Z,9Z,12Z,15Z,18Z)-tetracosapentaenoyl-CoA + 0.0005 (6Z,9Z,12Z,15Z,18Z,21Z)-tetracosahexaenoyl-CoA + 0.0005 (7Z)-octadecenoyl-CoA + 0.0005 (7Z)-tetradecenoyl-CoA + 0.0043 (7Z,10Z,13Z,16Z)-docosatetraenoyl-CoA + 0.0329 (7Z,10Z,13Z,16Z,19Z)-docosapentaenoyl-CoA + 0.0005 (8Z,11Z)-eicosadienoyl-CoA + 0.0174 (8Z,11Z,14Z,17Z)-eicosatetraenoyl-CoA + 0.0005 (9E)-octadecenoyl-CoA + 0.0005 (9E)-tetradecenoyl-CoA + 0.0005 (9Z,12Z,15Z,18Z)-tetracosatetraenoyl-CoA + 0.0005 (9Z,12Z,15Z,18Z,21Z)-tetracosapentaenoyl-CoA + 0.0005 10,13,16,19-docosatetraenoyl-CoA + 0.0005 10,13,16-docosatrienoyl-CoA + 0.0005 12,15,18,21-tetracosatetraenoyl-CoA + 0.0005 13,16,19-docosatrienoyl-CoA + 0.0005 5-tetradecenoyl-CoA + 0.0058 7-hexadecenoyl-CoA + 0.0005 9-eicosenoyl-CoA + 0.0005 9-heptadecenoyl-CoA + 0.2005 arachidonyl-CoA + 0.0131 cis-vaccenoyl-CoA + 0.0089 dihomo-gamma-linolenoyl-CoA + 0.0005 docosanoyl-CoA + 0.0005 eicosanoyl-CoA + 0.0011 gamma-linolenoyl-CoA + 0.0005 heneicosanoyl-CoA + 0.0005 heptadecanoyl-CoA + 0.0005 hexacosanoyl-CoA + 0.0005 hexacosenoyl-CoA + 0.0005 lauroyl-CoA + 0.0035 linolenoyl-CoA + 0.0177 linoleoyl-CoA + 0.0055 myristoyl-CoA + 0.0005 nonadecanoyl-CoA + 0.0323 oleoyl-CoA + 0.0005 palmitoleoyl-CoA + 0.0337 palmitoyl-CoA + 0.0005 pentadecanoyl-CoA + 0.4731 stearoyl-CoA + 0.0005 tetracosanoyl-CoA + 0.0005 tricosanoyl-CoA + 0.0005 tridecanoyl-CoA -> acyl-CoA-LD-PS pool (liver tissue)  (cytosol)
   Evidence: PMID 16137927

43. MAR00551
   0.0005 (10Z)-heptadecenoyl-CoA + 0.0005 (11Z)-docosenoyl-CoA + 0.0005 (11Z)-eicosenoyl-CoA + 0.0005 (11Z,14Z)-eicosadienoyl-CoA + 0.0005 (11Z,14Z,17Z)-eicosatrienoyl-CoA + 0.0005 (13Z)-docosenoyl-CoA + 0.0005 (13Z)-eicosenoyl-CoA + 0.0005 (13Z)-octadecenoyl-CoA + 0.0005 (13Z,16Z)-docosadienoyl-CoA + 0.0005 (15Z)-tetracosenoyl-CoA + 0.0124 (4Z,7Z,10Z,13Z,16Z)-docosapentaenoyl-CoA + 0.0269 (4Z,7Z,10Z,13Z,16Z,19Z)-docosahexaenoyl-CoA + 0.0005 (5Z,8Z,11Z)-eicosatrienoyl-CoA + 0.0043 (5Z,8Z,11Z,14Z,17Z)-eicosapentaenoyl-CoA + 0.0005 (6Z,9Z)-octadecadienoyl-CoA + 0.0027 (6Z,9Z,12Z,15Z)-octadecatetraenoyl-CoA + 0.0005 (6Z,9Z,12Z,15Z,18Z)-tetracosapentaenoyl-CoA + 0.0005 (6Z,9Z,12Z,15Z,18Z,21Z)-tetracosahexaenoyl-CoA + 0.0005 (7Z)-octadecenoyl-CoA + 0.0005 (7Z)-tetradecenoyl-CoA + 0.0031 (7Z,10Z,13Z,16Z)-docosatetraenoyl-CoA + 0.0101 (7Z,10Z,13Z,16Z,19Z)-docosapentaenoyl-CoA + 0.0005 (8Z,11Z)-eicosadienoyl-CoA + 0.0179 (8Z,11Z,14Z,17Z)-eicosatetraenoyl-CoA + 0.0005 (9E)-octadecenoyl-CoA + 0.0005 (9E)-tetradecenoyl-CoA + 0.0005 (9Z,12Z,15Z,18Z)-tetracosatetraenoyl-CoA + 0.0005 (9Z,12Z,15Z,18Z,21Z)-tetracosapentaenoyl-CoA + 0.0005 10,13,16,19-docosatetraenoyl-CoA + 0.0005 10,13,16-docosatrienoyl-CoA + 0.0005 12,15,18,21-tetracosatetraenoyl-CoA + 0.0005 13,16,19-docosatrienoyl-CoA + 0.0005 5-tetradecenoyl-CoA + 0.0053 7-hexadecenoyl-CoA + 0.0005 9-eicosenoyl-CoA + 0.0005 9-heptadecenoyl-CoA + 0.2118 arachidonyl-CoA + 0.0266 cis-vaccenoyl-CoA + 0.0228 dihomo-gamma-linolenoyl-CoA + 0.0005 docosanoyl-CoA + 0.0005 eicosanoyl-CoA + 0.0012 gamma-linolenoyl-CoA + 0.0005 heneicosanoyl-CoA + 0.0005 heptadecanoyl-CoA + 0.0005 hexacosanoyl-CoA + 0.0005 hexacosenoyl-CoA + 0.0005 lauroyl-CoA + 0.0019 linolenoyl-CoA + 0.0678 linoleoyl-CoA + 0.0056 myristoyl-CoA + 0.0005 nonadecanoyl-CoA + 0.136 oleoyl-CoA + 0.0005 palmitoleoyl-CoA + 0.0678 palmitoyl-CoA + 0.0005 pentadecanoyl-CoA + 0.3553 stearoyl-CoA + 0.0005 tetracosanoyl-CoA + 0.0005 tricosanoyl-CoA + 0.0005 tridecanoyl-CoA -> acyl-CoA-LD-PI pool (liver tissue)  (cytosol)
   Evidence: PMID 16137928

44. MAR00552
   0.002 (10Z)-heptadecenoyl-CoA + 0.002 (11Z)-docosenoyl-CoA + 0.002 (11Z)-eicosenoyl-CoA + 0.002 (11Z,14Z)-eicosadienoyl-CoA + 0.002 (11Z,14Z,17Z)-eicosatrienoyl-CoA + 0.002 (13Z)-docosenoyl-CoA + 0.002 (13Z)-eicosenoyl-CoA + 0.002 (13Z)-octadecenoyl-CoA + 0.002 (13Z,16Z)-docosadienoyl-CoA + 0.002 (15Z)-tetracosenoyl-CoA + 0.002 (4Z,7Z,10Z,13Z,16Z)-docosapentaenoyl-CoA + 0.003 (4Z,7Z,10Z,13Z,16Z,19Z)-docosahexaenoyl-CoA + 0.002 (5Z,8Z,11Z)-eicosatrienoyl-CoA + 0.0068 (5Z,8Z,11Z,14Z,17Z)-eicosapentaenoyl-CoA + 0.002 (6Z,9Z)-octadecadienoyl-CoA + 0.002 (6Z,9Z,12Z,15Z)-octadecatetraenoyl-CoA + 0.002 (6Z,9Z,12Z,15Z,18Z)-tetracosapentaenoyl-CoA + 0.002 (6Z,9Z,12Z,15Z,18Z,21Z)-tetracosahexaenoyl-CoA + 0.002 (7Z)-octadecenoyl-CoA + 0.002 (7Z)-tetradecenoyl-CoA + 0.002 (7Z,10Z,13Z,16Z)-docosatetraenoyl-CoA + 0.002 (7Z,10Z,13Z,16Z,19Z)-docosapentaenoyl-CoA + 0.002 (8Z,11Z)-eicosadienoyl-CoA + 0.002 (8Z,11Z,14Z,17Z)-eicosatetraenoyl-CoA + 0.002 (9E)-octadecenoyl-CoA + 0.002 (9E)-tetradecenoyl-CoA + 0.002 (9Z,12Z,15Z,18Z)-tetracosatetraenoyl-CoA + 0.002 (9Z,12Z,15Z,18Z,21Z)-tetracosapentaenoyl-CoA + 0.002 10,13,16,19-docosatetraenoyl-CoA + 0.002 10,13,16-docosatrienoyl-CoA + 0.002 12,15,18,21-tetracosatetraenoyl-CoA + 0.002 13,16,19-docosatrienoyl-CoA + 0.002 5-tetradecenoyl-CoA + 0.0358 7-hexadecenoyl-CoA + 0.002 9-eicosenoyl-CoA + 0.002 9-heptadecenoyl-CoA + 0.0136 arachidonyl-CoA + 0.0453 cis-vaccenoyl-CoA + 0.002 dihomo-gamma-linolenoyl-CoA + 0.002 docosanoyl-CoA + 0.002 eicosanoyl-CoA + 0.002 gamma-linolenoyl-CoA + 0.002 heneicosanoyl-CoA + 0.002 heptadecanoyl-CoA + 0.002 hexacosanoyl-CoA + 0.002 hexacosenoyl-CoA + 0.002 lauroyl-CoA + 0.0075 linolenoyl-CoA + 0.025 linoleoyl-CoA + 0.011 myristoyl-CoA + 0.002 nonadecanoyl-CoA + 0.061 oleoyl-CoA + 0.002 palmitoleoyl-CoA + 0.557 palmitoyl-CoA + 0.002 pentadecanoyl-CoA + 0.138 stearoyl-CoA + 0.002 tetracosanoyl-CoA + 0.002 tricosanoyl-CoA + 0.002 tridecanoyl-CoA -> acyl-CoA-LD-SM pool (liver tissue)  (cytosol)
   Evidence: PMID 16137929

45. MAR00553
   0.0001 (10Z)-heptadecenoyl-CoA + 0.0001 (11Z)-docosenoyl-CoA + 0.0001 (11Z)-eicosenoyl-CoA + 0.0001 (11Z,14Z)-eicosadienoyl-CoA + 0.0001 (11Z,14Z,17Z)-eicosatrienoyl-CoA + 0.0001 (13Z)-docosenoyl-CoA + 0.0001 (13Z)-eicosenoyl-CoA + 0.0001 (13Z)-octadecenoyl-CoA + 0.0001 (13Z,16Z)-docosadienoyl-CoA + 0.0001 (15Z)-tetracosenoyl-CoA + 0.0016 (4Z,7Z,10Z,13Z,16Z)-docosapentaenoyl-CoA + 0.0081 (4Z,7Z,10Z,13Z,16Z,19Z)-docosahexaenoyl-CoA + 0.0001 (5Z,8Z,11Z)-eicosatrienoyl-CoA + 0.0003 (5Z,8Z,11Z,14Z,17Z)-eicosapentaenoyl-CoA + 0.0001 (6Z,9Z)-octadecadienoyl-CoA + 0.0025 (6Z,9Z,12Z,15Z)-octadecatetraenoyl-CoA + 0.0001 (6Z,9Z,12Z,15Z,18Z)-tetracosapentaenoyl-CoA + 0.0001 (6Z,9Z,12Z,15Z,18Z,21Z)-tetracosahexaenoyl-CoA + 0.0001 (7Z)-octadecenoyl-CoA + 0.0001 (7Z)-tetradecenoyl-CoA + 0.0032 (7Z,10Z,13Z,16Z)-docosatetraenoyl-CoA + 0.0018 (7Z,10Z,13Z,16Z,19Z)-docosapentaenoyl-CoA + 0.0001 (8Z,11Z)-eicosadienoyl-CoA + 0.0001 (8Z,11Z,14Z,17Z)-eicosatetraenoyl-CoA + 0.0001 (9E)-octadecenoyl-CoA + 0.0001 (9E)-tetradecenoyl-CoA + 0.0001 (9Z,12Z,15Z,18Z)-tetracosatetraenoyl-CoA + 0.0001 (9Z,12Z,15Z,18Z,21Z)-tetracosapentaenoyl-CoA + 0.0001 10,13,16,19-docosatetraenoyl-CoA + 0.0001 10,13,16-docosatrienoyl-CoA + 0.0001 12,15,18,21-tetracosatetraenoyl-CoA + 0.0001 13,16,19-docosatrienoyl-CoA + 0.0001 5-tetradecenoyl-CoA + 0.0229 7-hexadecenoyl-CoA + 0.0001 9-eicosenoyl-CoA + 0.0001 9-heptadecenoyl-CoA + 0.0521 arachidonyl-CoA + 0.0217 cis-vaccenoyl-CoA + 0.0023 dihomo-gamma-linolenoyl-CoA + 0.0001 docosanoyl-CoA + 0.0001 eicosanoyl-CoA + 0.003 gamma-linolenoyl-CoA + 0.0001 heneicosanoyl-CoA + 0.0001 heptadecanoyl-CoA + 0.0001 hexacosanoyl-CoA + 0.0001 hexacosenoyl-CoA + 0.0001 lauroyl-CoA + 0.0119 linolenoyl-CoA + 0.281 linoleoyl-CoA + 0.0024 myristoyl-CoA + 0.0001 nonadecanoyl-CoA + 0.4226 oleoyl-CoA + 0.0001 palmitoleoyl-CoA + 0.12 palmitoyl-CoA + 0.0001 pentadecanoyl-CoA + 0.0384 stearoyl-CoA + 0.0001 tetracosanoyl-CoA + 0.0001 tricosanoyl-CoA + 0.0001 tridecanoyl-CoA -> acyl-CoA-bile-PC pool  (cytosol)
   Evidence: PMID 3111757

46. cholesterol-ester pool formation and breakdown (MAR10038)
   cholesterol-ester pool <-> 0.0004 cholesterol-ester-10,13,16,19-docosa + 0.0004 cholesterol-ester-10,13,16-docosa + 0.0004 cholesterol-ester-10-hepta + 0.0004 cholesterol-ester-11,14,17-eico + 0.0004 cholesterol-ester-11,14-eicosa + 0.0004 cholesterol-ester-11-docose + 0.0004 cholesterol-ester-11-eico + 0.0004 cholesterol-ester-12,15,18,21-tetracosa + 0.0004 cholesterol-ester-13,16,19-doco + 0.0004 cholesterol-ester-13,16-docosa + 0.0004 cholesterol-ester-13-docose + 0.0004 cholesterol-ester-13-eicose + 0.0004 cholesterol-ester-13-octade + 0.0004 cholesterol-ester-15-tetra + 0.0278 cholesterol-ester-4,7,10,13,16,19-doco + 0.0038 cholesterol-ester-4,7,10,13,16-docosa + 0.0116 cholesterol-ester-5,8,11,14,17-eico + 0.0004 cholesterol-ester-5,8,11-eico + 0.0004 cholesterol-ester-5-tetra + 0.0004 cholesterol-ester-6,9,12,15,18,21-tetra + 0.0004 cholesterol-ester-6,9,12,15,18-tetraco + 0.0025 cholesterol-ester-6,9,12,15-octa + 0.0004 cholesterol-ester-6,9-octa + 0.0059 cholesterol-ester-7,10,13,16,19-docosa + 0.0014 cholesterol-ester-7,10,13,16-docosa + 0.0004 cholesterol-ester-7-hexa + 0.0004 cholesterol-ester-7-octade + 0.0004 cholesterol-ester-7-tetrade + 0.0115 cholesterol-ester-8,11,14,17-eico + 0.0004 cholesterol-ester-8,11-eico + 0.0004 cholesterol-ester-9,12,15,18,21-tetra + 0.0004 cholesterol-ester-9,12,15,18-tetraco + 0.0004 cholesterol-ester-9-eicose + 0.0004 cholesterol-ester-9-heptade + 0.0004 cholesterol-ester-9-octa + 0.0004 cholesterol-ester-9-tetrade + 0.1083 cholesterol-ester-arach + 0.025 cholesterol-ester-cis-vac + 0.0215 cholesterol-ester-dihomo-gamma + 0.0004 cholesterol-ester-docosa + 0.0004 cholesterol-ester-eico + 0.0029 cholesterol-ester-gamma-lin + 0.0004 cholesterol-ester-heneico + 0.0004 cholesterol-ester-hepta + 0.0004 cholesterol-ester-hexacosa + 0.0004 cholesterol-ester-hexecose + 0.0004 cholesterol-ester-laur + 0.1915 cholesterol-ester-lin + 0.0084 cholesterol-ester-linolen + 0.0133 cholesterol-ester-myrist + 0.0004 cholesterol-ester-nanode + 0.1545 cholesterol-ester-ol + 0.222 cholesterol-ester-palm + 0.0219 cholesterol-ester-palmn + 0.0004 cholesterol-ester-penta + 0.1498 cholesterol-ester-stea + 0.0004 cholesterol-ester-tetraco + 0.0004 cholesterol-ester-trico + 0.0004 cholesterol-ester-tridec  (endoplasmic reticulum)